Murein Recycling in Pediococcus stilesii DSM 18001
Subsystem of EMBL GEMs Pediococcus stilesii DSM 18001, a genome-scale metabolic model of Pediococcus stilesii DSM 18001. It holds 8 reactions and 1 gene.
The model file names no subsystems; reactions are grouped by the subsystem or pathway that their identifiers have in BiGG, VMH, KEGG or MetaCyc, so a group may be only a fragment of its pathway.

reaction | equation | compartment | EC | gene rule | PMID
Murein lytic transglycosylase (murein4p3p) (periplasm) | Two linked disacharide tetrapeptide and tripeptide murein units (uncrosslinked, middle of chain) → N-Acetyl-D-glucosamine(anhydrous)N-Acetylmuramyl-tripeptide + N-Acetyl-D-glucosamine(anhydrous)N-Acetylmuramyl-tetrapeptide | periplasm | - | - | -
GlcNAc-anhMurNAc tripeptide transport in via proton symport (periplasm) | N-Acetyl-D-glucosamine(anhydrous)N-Acetylmuramyl-tripeptide [periplasm] + H+ [periplasm] → N-Acetyl-D-glucosamine(anhydrous)N-Acetylmuramyl-tripeptide [cytosol] + H+ [cytosol] | several | - | - | -
N-Acetyl-D-glucosamine(anhydrous)N-Acetylmuramyl-tripeptide amidase | N-Acetyl-D-glucosamine(anhydrous)N-Acetylmuramyl-tripeptide + H2O → L-alanine-D-glutamate-meso-2,6-diaminoheptanedioate + N-Acetyl-D-glucosamine(anhydrous)N-Acetylmuramic acid | cytosol | - | - | -
UDP-N-acetylmuramate:L-alanyl-gamma-D-glutamyl-meso-diaminopimelate ligase | L-alanine-D-glutamate-meso-2,6-diaminoheptanedioate + ATP + UDP-N-acetylmuramate → ADP + H+ + Phosphate + UDP-N-acetylmuramoyl-L-alanyl-D-gamma-glutamyl-meso-2,6-diaminopimelate | cytosol | - | - | -
N-Acetyl-D-glucosamine(anhydrous)N-Acetylmuramyl beta -1,4-N-acetylglucosaminidase | N-Acetyl-D-glucosamine(anhydrous)N-Acetylmuramic acid + H2O → N-Acetyl-D-glucosamine + 1,6-anhydrous-N-Acetylmuramate | cytosol | - | - | -
N-acetylglucosamine kinase | N-Acetyl-D-glucosamine + ATP → N-Acetyl-D-glucosamine 6-phosphate + ADP + H+ | cytosol | 2.7.1.59 | WP_057803305.1 | -
1,6-anhydrous-N-Acetylmuramate kinase | 1,6-anhydrous-N-Acetylmuramate + ATP + H2O → N-acetylmuramate 6-phosphate + ADP + H+ | cytosol | - | - | -
N-Acetyl-D-glucosamine(anhydrous)N-Acetylmuramyl-tetrapeptide amidase (periplasm) | N-Acetyl-D-glucosamine(anhydrous)N-Acetylmuramyl-tetrapeptide + H2O → L-alanine-D-glutamate-meso-2,6-diaminoheptanedioate-D-alanine + N-Acetyl-D-glucosamine(anhydrous)N-Acetylmuramic acid | periplasm | - | - | -